A KEGG organism pathway
Organism: Mycolicibacterium aurum (Prokaryotes > Bacteria > Actinomycetota > Mycolicibacterium)
Projected from a reference pathway through KEGG orthologs, so not all of it need apply to this organism.

[Reactions]
* Urea => CO2. Urea + H2O <=> CO2 + 2 Ammonia (R00131, EC 3.5.1.5). Catalysed by urease subunit alpha: ureC_1 (NCTC10437_02980), ureC_2 (NCTC10437_04814); urease subunit beta: ureB (NCTC10437_02981); urease subunit gamma: ureA_1 (NCTC10437_02982); urease subunit gamma/beta: ureA_2 (NCTC10437_04813).
* Urea-1-carboxylate => CO2. Urea-1-carboxylate + H2O <=> 2 CO2 + 2 Ammonia (R00005, EC 3.5.1.54). Catalysed by allophanate hydrolase: gatA_2 (NCTC10437_02946), NCTC10437_03799.
* Urea => HCO3-. Urea + 2 H2O <=> HCO3- + 2 Ammonia (R13420, EC 3.5.1.5). Catalysed by urease subunit alpha: ureC_1, ureC_2; urease subunit beta: ureB; urease subunit gamma: ureA_1; urease subunit gamma/beta: ureA_2.
* Biuret => Urea-1-carboxylate. Biuret + H2O <=> Urea-1-carboxylate + Ammonia (R05563, EC 3.5.1.84). Catalysed by biuret amidohydrolase: yecD_2 (NCTC10437_01925), NCTC10437_05614.
* Triuret + H2O <=> 1-Carboxybiuret + Ammonia (R13636, EC 3.5.2.-). Catalysed by triuret hydrolase: rutB_3 (NCTC10437_02947).

Name of this pathway: Atrazine degradation - Mycolicibacterium aurum
KEGG pathway mauu00791
Class: Metabolism > Xenobiotics biodegradation and metabolism
